ROS detoxification in Brevibacterium senegalense JC43
Subsystem of AGORA2 Brevibacterium senegalense JC43, a genome-scale metabolic model of Brevibacterium senegalense JC43, version 2.01. It holds 3 reactions and 4 genes.

reaction | equation | compartment | EC | gene rule | PMID
Superoxide Dismutase | 2 H+ + 2 superoxide → Hydrogen peroxide + O2 | cytosol | 1.15.1.1 | HGBR_RS08000 | -
hydrogen peroxide reductase (thioredoxin) | Hydrogen peroxide + Reduced thioredoxin → 2 H2O + Oxidized thioredoxin | cytosol | 1.11.1.7 | HGBR_RS06670 or HGBR_RS11955 | -
Hydrogen-Peroxide:Hydrogen-Peroxide Oxidoreductase Ec:1.11.1.6 | 2 Hydrogen peroxide → 2 H2O + O2 | cytosol | 1.11.1.6 | HGBR_RS00235 | -